# beta-Lactam resistance - Gimibacter soli
KEGG pathway gso01501
Organism: Gimibacter soli (Prokaryotes > Bacteria > Alphaproteobacteria > Gimibacter)
Genes are placed on KEGG's reference pathway by orthology. The organism may not use every step.
Class: Human Diseases > Drug resistance: antimicrobial

The beta-lactam antibiotics are the most widely used group of antibiotics, which exert their effect by interfering with the structural crosslinking of peptidoglycans in bacterial cell walls. Over the past decades, a rapid increase in the number of beta-lactam-resistant clinical isolates is observed. Bacterial resistance to beta-lactam antibiotics can be achieved by any of the following strategies: producing inactivating enzymes called beta-lactamases, altering the beta-lactam targets of penicillin-binding proteins (PBPs), reducing transport of beta-lactams into the periplasmic space via changes in porins, and using the mechanisms for exclusion of beta-lactams by way of efflux pumps. Resistance may result from intrinsic properties of organisms, through gene mutations, and through plasmid- and transposon-specified genes.

Interactions and regulation (reference wiring, genes placed by orthology)
- Key: -> activation, -| inhibition, => induced expression, =| repressed expression, --- binding, -+- dissociation, ..> indirect effect, -/- lost interaction, ... state change.
- PH603_14655 [ampC] -| beta-Lactam antibiotics
- beta-Lactam antibiotics -> PH603_02610 [ampG] (indirect effect)
- PH603_02610 [ampG] -> nagZ (indirect effect)

Genes
- PH603_02610: MFS transporter [K08218]
- nagZ (PH603_11330): beta-N-acetylhexosaminidase [K01207; EC 3.2.1.52]
- PH603_14655: serine hydrolase [K01467; EC 3.5.2.6]
